Carbohydrate-active enzymes of one genome, by CAZy family (locus or protein name [GenBank protein]).
Glycoside Hydrolases (GH) in 10 proteins; GlycosylTransferases (GT) in 20 proteins; Carbohydrate Esterases (CE) in 1 proteins; Carbohydrate-Binding Modules (CBM) in 4 proteins

GH3 (1): I6G26_06025 (NagZ) [QPT43659.1]
GH23 (4): I6G26_05785 [QPT45485.1]; I6G26_05285 [QPT45392.1]; I6G26_09935 [QPT44357.1]; I6G26_07810 [QPT43975.1]
GH23+CBM50+CBM50+CBM50+CBM50+CBM50+CBM50 (1): I6G26_09105 [QPT44208.1]
GH103 (2): I6G26_01950 [QPT44825.1]; I6G26_08180 [QPT44042.1]
GHnc (2): I6G26_00060 [QPT43640.1]; I6G26_00265 [QPT43642.1]
GT2 (2): I6G26_00900 [QPT44648.1]; I6G26_07265 [QPT43876.1]
GT2+GTnc (1): I6G26_00890 [QPT44646.1]
GT4 (2): I6G26_00885 [QPT44645.1]; I6G26_07460 [QPT43912.1]
GT19 (1): I6G26_04085 (LpxB) [QPT45189.1]
GT25 (3): I6G26_07285 [QPT43880.1]; I6G26_07270 [QPT43877.1]; I6G26_07280 [QPT43879.1]
GT28 (1): I6G26_03775 (MurG) [QPT45135.1]
GT30 (1): I6G26_09320 [QPT44245.1]
GT32 (2): I6G26_07290 [QPT45616.1]; I6G26_07275 [QPT43878.1]
GT51 (3): I6G26_04160 [QPT45200.1]; I6G26_05295 (MrcB) [QPT45394.1]; I6G26_08210 (MtgA) [QPT44048.1]
GT107+GT107 (1): I6G26_01835 [QPT44809.1]
GT119 (2): I6G26_07585 (RodA) [QPT43933.1]; I6G26_02780 [QPT44968.1]
CE11 (1): I6G26_03320 [QPT45550.1]
CBM50 (3): I6G26_10465 (LysM) [QPT44444.1]; I6G26_01525 [QPT44752.1]; I6G26_03710 [QPT45123.1]

The entry described above is Moraxella nonliquefaciens FDAARGOS_869.